Organism: Mus musculus
Source: Rat Genome Database disease ontology annotations
Evidence codes: ISO sequence orthology

Genes annotated directly (1):
- Elovl4 (ELOVL fatty acid elongase 4): ISO from OMIM; ISO from ClinVar PMID:15930014

Disease: spinocerebellar ataxia 34
An autosomal dominant cerebellar ataxia that is characterized by papulosquamous, ichthyosiform plaques at birth and progressive ataxia, dysarthria, nystagmus and hyporeflexia, has material basis in mutation in the ELOVL4 gene.
Identifier: DOID:0050981
Synonyms: erythrokeratodermia - ataxia; erythrokeratodermia with ataxia; Giroux Barbeau syndrome; spinocerebellar ataxia type 34
Parent terms: is a autosomal dominant cerebellar ataxia; is a Genetic Skin Diseases
